# RNA processing > organelle machineries > ribonuclease activities > PNP polynucleotide phosphorylase

Organism: Cyanidioschyzon merolae
Source: MapMan bin assignment (Mercator4 X4, Ensembl Plants 39)

Genes assigned to this bin (2):
- CYME_CMH146C (polyribonucleotide nucleotidyltransferase)
- CYME_CMQ324C (polyribonucleotide nucleotidyltransferase)

Identifier: 16.10.2.1
Parent bin: RNA processing > organelle machineries > ribonuclease activities
